Organism: Daucus carota
Source: PlantRegMap
Method: promoter scan with the factor's binding motif, no further support

Genes with the motif in their promoter (283):
DCAR_006396 DCAR_003746 DCAR_022338 DCAR_025368 DCAR_017426 DCAR_008241 DCAR_027105 DCAR_015072 DCAR_032051 DCAR_009285 DCAR_030892 DCAR_011172 DCAR_021599 DCAR_012490 DCAR_031725 DCAR_018130 DCAR_027166 DCAR_024459 DCAR_032004 DCAR_029383 DCAR_010202 DCAR_003598 DCAR_014067 DCAR_021769 DCAR_006621
DCAR_012179 DCAR_028016 DCAR_022493 DCAR_002152 DCAR_005563 DCAR_015425 DCAR_019059 DCAR_012916 DCAR_007816 DCAR_021390 DCAR_002375 DCAR_004060 DCAR_001699 DCAR_016743 DCAR_012446 DCAR_018455 DCAR_028042 DCAR_010606 DCAR_012106 DCAR_004193 DCAR_017643 DCAR_014784 DCAR_023119 DCAR_014846 DCAR_009444
DCAR_030848 DCAR_013140 DCAR_011007 DCAR_015052 DCAR_019209 DCAR_001800 DCAR_003361 DCAR_009508 DCAR_026651 DCAR_006609 DCAR_003210 DCAR_009826 DCAR_021772 DCAR_000641 DCAR_013089 DCAR_022143 DCAR_016488 DCAR_004752 DCAR_014415 DCAR_030725 DCAR_015903 DCAR_025035 DCAR_024942 DCAR_013031 DCAR_014974
DCAR_028483 DCAR_019087 DCAR_001371 DCAR_020453 DCAR_010305 DCAR_024472 DCAR_006963 DCAR_003689 DCAR_010751 DCAR_031064 DCAR_023117 DCAR_004119 DCAR_031136 DCAR_022628 DCAR_027212 DCAR_025863 DCAR_028032 DCAR_022993 DCAR_030710 DCAR_008708 DCAR_007963 DCAR_027542 DCAR_030135 DCAR_027298 DCAR_019896
DCAR_017040 DCAR_014439 DCAR_017873 DCAR_020039 DCAR_022539 DCAR_027649 DCAR_026991 DCAR_022254 DCAR_011145 DCAR_009764 DCAR_029694 DCAR_007067 DCAR_026414 DCAR_023868 DCAR_013530 DCAR_019361 DCAR_019680 DCAR_014697 DCAR_009502 DCAR_022315 DCAR_027558 DCAR_025382 DCAR_015244 DCAR_001955 DCAR_005205
DCAR_019299 DCAR_006252 DCAR_005042 DCAR_016858 DCAR_005000 DCAR_009670 DCAR_029179 DCAR_002643 DCAR_009601 DCAR_026413 DCAR_022719 DCAR_027082 DCAR_010413 DCAR_022387 DCAR_020853 DCAR_008307 DCAR_023127 DCAR_003436 DCAR_010169 DCAR_009955 DCAR_003376 DCAR_001736 DCAR_023605 DCAR_002102 DCAR_017151
DCAR_029993 DCAR_029888 DCAR_001324 DCAR_008631 DCAR_013051 DCAR_019095 DCAR_006371 DCAR_022276 DCAR_030305 DCAR_025911 DCAR_020624 DCAR_015876 DCAR_022190 DCAR_023698 DCAR_025710 DCAR_031543 DCAR_013103 DCAR_027930 DCAR_030936 DCAR_008319 DCAR_005033 DCAR_026820 DCAR_028256 DCAR_003950 DCAR_017829
DCAR_023192 DCAR_009631 DCAR_016255 DCAR_022731 DCAR_003319 DCAR_020875 DCAR_025026 DCAR_012772 DCAR_019076 DCAR_006643 DCAR_008216 DCAR_030835 DCAR_023785 DCAR_032089 DCAR_010392 DCAR_003634 DCAR_021478 DCAR_008018 DCAR_019351 DCAR_026913 DCAR_004361 DCAR_021357 DCAR_028581 DCAR_007550 DCAR_019627
DCAR_028249 DCAR_005741 DCAR_025343 DCAR_027883 DCAR_016889 DCAR_022804 DCAR_026496 DCAR_012514 DCAR_024135 DCAR_002523 DCAR_008042 DCAR_026410 DCAR_004081 DCAR_028623 DCAR_012786 DCAR_001458 DCAR_026135 DCAR_022085 DCAR_000362 DCAR_025393 DCAR_006395 DCAR_028108 DCAR_012799 DCAR_001383 DCAR_005320
DCAR_003049 DCAR_023648 DCAR_011010 DCAR_013167 DCAR_004540 DCAR_018602 DCAR_008663 DCAR_006449 DCAR_020822 DCAR_027980 DCAR_013127 DCAR_010201 DCAR_005201 DCAR_002931 DCAR_014128 DCAR_005356 DCAR_007138 DCAR_025647 DCAR_027263 DCAR_017162 DCAR_014244 DCAR_005206 DCAR_021330 DCAR_032219 DCAR_001209
DCAR_016095 DCAR_014540 DCAR_012628 DCAR_023193 DCAR_007288 DCAR_025974 DCAR_008630 DCAR_021768 DCAR_010607 DCAR_027413 DCAR_003048 DCAR_009519 DCAR_011070 DCAR_017032 DCAR_004245 DCAR_007675 DCAR_016326 DCAR_016328 DCAR_001817 DCAR_010928 DCAR_006662 DCAR_013271 DCAR_014237 DCAR_028857 DCAR_002575
DCAR_016592 DCAR_013394 DCAR_011840 DCAR_022920 DCAR_011956 DCAR_012127 DCAR_023090 DCAR_021867

Regulon: DCAR_016856 targets
